# RNA processing > RNA modification > mRNA methylation > N6-methyladenosine methylation reading

Organism: Schrenkiella parvula
Source: MapMan bin assignment (PLAZA 5.0)

RNA processing > RNA modification > mRNA methylation > N6-methyladenosine methylation reading > methylation reader (ECT) (9):
- Sp1g08420
- Sp1g24150
- Sp1g35070
- Sp3g02920
- Sp3g11210
- Sp3g11670
- Sp5g19240
- Sp5g34350
- Sp6g19850

Identifier: 16.5.8.2
Parent bin: RNA processing > RNA modification > mRNA methylation
Child terms with annotated genes: RNA processing > RNA modification > mRNA methylation > N6-methyladenosine methylation reading > methylation reader (ECT) (9)
